Lysine metabolism in Dechloromonas agitata is5
Subsystem of EMBL GEMs Dechloromonas agitata is5, a genome-scale metabolic model of Dechloromonas agitata is5. It holds 6 reactions and 3 genes.
The model file names no subsystems; reactions are grouped by the subsystem or pathway that their identifiers have in BiGG, VMH, KEGG or MetaCyc, so a group may be only a fragment of its pathway.

reaction | equation | compartment | EC | gene rule | PMID
LYSMO: Lysine oxygenase | L-Lysine + O2 => CO2 + H+ + H2O + 5-Aminopentanamide | cytosol | 1.13.12.2 | - | -
APENTAMAH | H2O + 5-Aminopentanamide => 5-Aminopentanoate + Ammonia | cytosol | 3.5.1.30 | - | -
APTNAT: 5-aminopentanoate:2-oxoglutarate aminotransferase | 2-Oxoglutarate + 5-Aminopentanoate <=> L-Glutamate + 5-Oxopentanoate | cytosol | 2.6.1.48 | - | -
OXPTNDH: Glutarate-semialdehyde:NAD+ oxidoreductase | H2O + NAD+ + 5-Oxopentanoate => 2 H+ + NADH + Glutarate | cytosol | 1.2.1.20 | WP_027457374.1 or WP_027458761.1 | -
GLCOAS: Glutaryl-CoA synthetase | ATP + CoA + Glutarate => ADP + Phosphate + Glutaryl-CoA | cytosol | 6.2.1.6 | - | -
GLUTCOADHc: Glutaryl-CoA dehydrogenase (citosol) | FAD + H+ + Glutaryl-CoA => Crotonoyl-CoA + CO2 + FADH2 | cytosol | 1.3.99.7 | WP_027456530.1 | -

Genes: WP_027456530.1, WP_027457374.1, WP_027458761.1